Organism: Halcyon senegalensis. Proteins placed by automatic annotation (unreviewed entries).

Sub-pathway: UDP-alpha-D-glucuronate from UDP-alpha-D-glucose
Step 1 of 1: UDP-glucose 6-dehydrogenase (EC 1.1.1.22). Genes: Ugdh (HALSEN_R06771, A0A851YW39)
  UDP-alpha-D-glucose + 2 NAD(+) + H2O = UDP-alpha-D-glucuronate + 2 NADH + 3 H(+) [RHEA:23596]

Pathway: UDP-alpha-D-glucuronate biosynthesis (nucleotide-sugar biosynthesis) in Halcyon senegalensis.
